MapMan bin: Protein translocation > mitochondrion > inner mitochondrion membrane TIM translocation system > component Tim44
Species: Schrenkiella parvula
Database: MapMan bin assignment (PLAZA 5.0)
Identifier: 23.2.3.3
Parent bin: Protein translocation > mitochondrion > inner mitochondrion membrane TIM translocation system

Genes assigned to this bin (1):
- Sp3g33730
